Organism: Natronogracilivirga saccharolytica. Proteins placed by automatic annotation (unreviewed entries).

Sub-pathway: 2-dehydro-3-deoxy-D-gluconate from pectin
Step 4 of 5: 5-dehydro-4-deoxy-D-glucuronate isomerase (EC 5.3.1.17). Genes: kduI (NATSA_14410, A0A8J7UUQ4)
  5-dehydro-4-deoxy-D-glucuronate = 3-deoxy-D-glycero-2,5-hexodiulosonate [RHEA:23896]

Pathway: pectin degradation (glycan metabolism) in Natronogracilivirga saccharolytica.
